1-deoxy-D-xylulose 5-phosphate biosynthesis in Corynebacterium argentoratense DSM 44202

Class: Metabolic intermediate biosynthesis. Proteins placed by automatic annotation (unreviewed entries).

Sub-pathway: 1-deoxy-D-xylulose 5-phosphate from D-glyceraldehyde 3-phosphate and pyruvate
Step 1 of 1: 1-deoxy-D-xylulose-5-phosphate synthase (EC 2.2.1.7). Genes: dxs (CARG_05540, U3GZG3)
  D-glyceraldehyde 3-phosphate + pyruvate + H(+) = 1-deoxy-D-xylulose 5-phosphate + CO2 [RHEA:12605]
